Mismatch repair - Caenorhabditis elegans (nematode)
KEGG pathway cel03430
Organism: Caenorhabditis elegans (nematode) (Eukaryotes > Animals > other Ecdysozoa > Nematodes)
Projected from a reference pathway through KEGG orthologs, so not all of it need apply to this organism.
Class: Genetic Information Processing > Replication and repair

DNA mismatch repair (MMR) is a highly conserved biological pathway that plays a key role in maintaining genomic stability. MMR corrects DNA mismatches generated during DNA replication, thereby preventing mutations from becoming permanent in dividing cells. MMR also suppresses homologous recombination and was recently shown to play a role in DNA damage signaling. Defects in MMR are associated with genome-wide instability, predisposition to certain types of cancer including HNPCC, resistance to certain chemotherapeutic agents, and abnormalities in meiosis and sterility in mammalian systems. The Escherichia coli MMR pathway has been extensively studied and is well characterized. In E. coli, the mismatch-activated MutS-MutL-ATP complex licenses MutH to incise the nearest unmethylated GATC sequence. UvrD and an exonuclease generate a gap. This gap is filled by pol III and DNA ligase. The GATC sites are then methylated by Dam. Several human MMR proteins have been identified based on their homology to E. coli MMR proteins. These include human homologs of MutS and MutL. Although E. coli MutS and MutL proteins are homodimers, human MutS and MutL homologs are heterodimers. The role of hemimethylated dGATC sites as a signal for strand discrimination is not conserved from E. coli to human. Human MMR is presumed to be nick-directed in vivo, and is thought to discriminate daughter and template strands using a strand-specific nick.

## Genes
- lig-1 (CELE_C29A12.3): DNA ligase 1 [K10747; EC 6.5.1.1, 6.5.1.6, 6.5.1.7]
- rfc-3 (CELE_C39E9.13): Replication factor C subunit 3 [K10756]
- rfc-1 (CELE_C54G10.2): Replication factor C subunit 1 [K10754]
- F10C2.4 (CELE_F10C2.4): DNA polymerase delta catalytic subunit [K02327; EC 2.7.7.7]
- F12F6.7 (CELE_F12F6.7): putative DNA polymerase delta small subunit [K02328]
- rpa-1 (CELE_F18A1.5): putative replication factor A 73 kDa subunit [K07466]
- rfc-4 (CELE_F31E3.3): Replication factor C subunit 4 [K10755]
- F44B9.8 (CELE_F44B9.8): putative replication factor C subunit 5 [K10756]
- exo-1 (CELE_F45G2.3): Exonuclease 1 [K10746; EC 3.1.-.-]
- rfc-2 (CELE_F58F6.4): AAA+ ATPase domain-containing protein [K10755]
- rpa-4 (CELE_F59A3.6): Replication protein A C-terminal domain-containing protein [K10739]
- pms-2 (CELE_H12C20.2): Mismatch repair endonuclease PMS2 [K10858]
- msh-2 (CELE_H26D21.2): DNA mismatch repair proteins mutS family domain-containing protein [K08735]
- rpa-2 (CELE_M04F3.1): Replication protein A C-terminal domain-containing protein [K10739]
- R04F11.3 (CELE_R04F11.3): DNA polymerase delta subunit 3 [K03504]
- mlh-1 (CELE_T28A8.7): DNA mismatch repair protein S5 domain-containing protein [K08734]
- pcn-1 (CELE_W03D2.4): Proliferating cell nuclear antigen [K04802]
- msh-6 (CELE_Y47G6A.11): DNA mismatch repair protein [K08737]
